Pathway: Ubiquinone and other terpenoid-quinone biosynthesis - Thalassospira marina
KEGG pathway thac00130
Organism: Thalassospira marina (Prokaryotes > Bacteria > Alphaproteobacteria > Thalassospira)
Projected from a reference pathway through KEGG orthologs, so not all of it need apply to this organism.
Class: Metabolism > Metabolism of cofactors and vitamins

Ubiquinone (UQ), also called coenzyme Q, and plastoquinone (PQ) are electron carriers in oxidative phosphorylation and photosynthesis, respectively. The quinoid nucleus of ubiquinone is derived from the shikimate pathway; 4-hydroxybenzoate is directly formed from chorismate in bacteria, while it can be formed from either chorismate or tyrosine in yeast. The following biosynthesis of terpenoid moiety involves reactions of prenylation, decarboxylation, and three hydroxylations alternating with three methylations. The order of these reactions are somewhat different between bacteria and yeast. Phylloquinone (vitamin K1), menaquinone (vitamin K2), and tocopherol (vitamin E) are fat-soluble vitamins. Phylloquinone is a compound present in all photosynthetic plants serving as a cofactor for photosystem I-mediated electron transport. Menaquinone is an obligatory component of the electron-transfer pathway in bacteria.

Ubiquinone biosynthesis, O2-independent, prokaryotes, chorismate (+ polyprenyl-PP) => ubiquinol (module M00989, partly present):
1) Chorismate <=> 4-Hydroxybenzoate. Reaction R01302. No gene is listed for this step.
2) 4-Hydroxybenzoate + all-trans-Polyprenyl diphosphate => 4-Hydroxy-3-polyprenylbenzoate. all-trans-Polyprenyl diphosphate + 4-Hydroxybenzoate <=> 4-Hydroxy-3-polyprenylbenzoate + Diphosphate (R05000, EC 2.5.1.39). Catalysed by 4-hydroxybenzoate polyprenyltransferase: CSC3H3_03540.
3) 4-Hydroxy-3-polyprenylbenzoate => 2-Polyprenylphenol. 2-Polyprenylphenol + CO2 <=> 4-Hydroxy-3-polyprenylbenzoate (R04985, EC 4.1.1.98). Catalysed by 4-hydroxy-3-polyprenylbenzoate decarboxylase: CSC3H3_03505; flavin prenyltransferase: CSC3H3_23440.
4) 2-Polyprenylphenol => 2-Polyprenyl-6-hydroxyphenol. 2-Polyprenylphenol + Prephenate + Acceptor <=> 2-Polyprenyl-6-hydroxyphenol + Phenylpyruvate + CO2 + Reduced acceptor (R13439, EC 1.97.1.15). Catalysed by 2-(all-trans-polyprenyl)phenol 6-hydroxylase (prephenate) UbiU: CSC3H3_05630; 2-(all-trans-polyprenyl)phenol 6-hydroxylase (prephenate) UbiV: CSC3H3_05635.
5) 2-Polyprenyl-6-hydroxyphenol => 2-Polyprenyl-6-methoxyphenol. 2-Polyprenyl-6-hydroxyphenol + S-Adenosyl-L-methionine <=> 2-Polyprenyl-6-methoxyphenol + S-Adenosyl-L-homocysteine (R08769, EC 2.1.1.222). Catalysed by 2-polyprenyl-6-hydroxyphenyl methylase / 3-demethylubiquinone-9 3-methyltransferase: CSC3H3_13195.
6) 2-Polyprenyl-6-methoxyphenol => 2-Methoxy-6-all-trans-polyprenyl-1,4-benzoquinol. 2-Polyprenyl-6-methoxyphenol + Prephenate + Acceptor <=> 2-Methoxy-6-all-trans-polyprenyl-1,4-benzoquinol + Phenylpyruvate + CO2 + Reduced acceptor (R13440, EC 1.97.1.15). Catalysed by 2-(all-trans-polyprenyl)phenol 6-hydroxylase (prephenate) UbiU: CSC3H3_05630; 2-(all-trans-polyprenyl)phenol 6-hydroxylase (prephenate) UbiV: CSC3H3_05635.
7) 2-Methoxy-6-all-trans-polyprenyl-1,4-benzoquinol => 5-Methoxy-2-methyl-3-(all-trans-polyprenyl)benzene-1,4-diol. S-Adenosyl-L-methionine + 2-Methoxy-6-all-trans-polyprenyl-1,4-benzoquinol <=> S-Adenosyl-L-homocysteine + 5-Methoxy-2-methyl-3-(all-trans-polyprenyl)benzene-1,4-diol (R09737, EC 2.1.1.201). Catalysed by demethylmenaquinone methyltransferase / 2-methoxy-6-polyprenyl-1,4-benzoquinol methylase: CSC3H3_00685.
8) 5-Methoxy-2-methyl-3-(all-trans-polyprenyl)benzene-1,4-diol => 3-Demethylubiquinol. 5-Methoxy-2-methyl-3-(all-trans-polyprenyl)benzene-1,4-diol + Prephenate + Acceptor <=> 3-Demethylubiquinol + Phenylpyruvate + CO2 + Reduced acceptor (R13441, EC 1.97.1.15). Catalysed by 2-(all-trans-polyprenyl)phenol 6-hydroxylase (prephenate) UbiU: CSC3H3_05630; 2-(all-trans-polyprenyl)phenol 6-hydroxylase (prephenate) UbiV: CSC3H3_05635.
9) 3-Demethylubiquinol => Ubiquinol. S-Adenosyl-L-methionine + 3-Demethylubiquinol <=> S-Adenosyl-L-homocysteine + Ubiquinol (R12657, EC 2.1.1.64). Catalysed by 2-polyprenyl-6-hydroxyphenyl methylase / 3-demethylubiquinone-9 3-methyltransferase: CSC3H3_13195.

Further reactions:
* Demethylmenaquinol => Menaquinol. Demethylmenaquinol + S-Adenosyl-L-methionine <=> Menaquinol + S-Adenosyl-L-homocysteine (R09736, EC 2.1.1.163). Catalysed by demethylmenaquinone methyltransferase / 2-methoxy-6-polyprenyl-1,4-benzoquinol methylase: CSC3H3_00685.
* 2-Polyprenyl-6-methoxyphenol => 2-Methoxy-6-all-trans-polyprenyl-1,4-benzoquinol. 2-Polyprenyl-6-methoxyphenol + Oxygen <=> 2-Methoxy-6-all-trans-polyprenyl-1,4-benzoquinol + H2O (R12658, EC 1.14.13.-). Catalysed by 2-octaprenyl-6-methoxyphenol hydroxylase: CSC3H3_07205, CSC3H3_18120.
* Phylloquinone => Phylloquinol. Phylloquinone + NADH + H+ <=> Phylloquinol + NAD+ (R03816, EC 1.6.5.2). Catalysed by NAD(P)H dehydrogenase (quinone): CSC3H3_02975; NAD(P)H dehydrogenase (quinone): CSC3H3_13605, CSC3H3_20255; NAD(P)H dehydrogenase (quinone): CSC3H3_06290.
* Menaquinone => Menaquinol. Menaquinone + H+ + NADH <=> Menaquinol + NAD+ (R02964, EC 1.6.5.2). Catalysed by NAD(P)H dehydrogenase (quinone): CSC3H3_02975; NAD(P)H dehydrogenase (quinone): CSC3H3_13605, CSC3H3_20255; NAD(P)H dehydrogenase (quinone): CSC3H3_06290.
* 3-(4-Hydroxyphenyl)pyruvate => Homogentisate. 3-(4-Hydroxyphenyl)pyruvate + Oxygen <=> Homogentisate + CO2 (R02521, EC 1.13.11.27). Catalysed by 4-hydroxyphenylpyruvate dioxygenase: hppD (CSC3H3_21710).
* 4-Hydroxybenzoyl-CoA => 4-Hydroxybenzoate. 4-Hydroxybenzoyl-CoA + H2O <=> 4-Hydroxybenzoate + CoA (R01301, EC 3.1.2.23). Catalysed by 4-hydroxybenzoyl-CoA thioesterase: CSC3H3_21320.
* 2-Polyprenyl-6-methoxyphenol + Oxygen <=> 2-Polyprenyl-6-methoxy-1,4-benzoquinone + H2O (R08773, EC 1.14.13.-). Catalysed by 2-octaprenyl-6-methoxyphenol hydroxylase: CSC3H3_07205, CSC3H3_18120.
* 2-Polyprenyl-6-methoxy-1,4-benzoquinone + S-Adenosyl-L-methionine <=> 2-Polyprenyl-3-methyl-6-methoxy-1,4-benzoquinone + S-Adenosyl-L-homocysteine (R08774). Catalysed by demethylmenaquinone methyltransferase / 2-methoxy-6-polyprenyl-1,4-benzoquinol methylase: CSC3H3_00685.

Other genes on the map:
* CSC3H3_05625: hypothetical protein [K24843]

Compounds on the reference map, across all species:
L-Tyrosine; 4-Hydroxybenzoate; p-Coumaroyl-CoA; Chorismate; Geranyl diphosphate; Geranylgeranyl diphosphate; Ubiquinol; Ubiquinone; trans-Cinnamate; Homogentisate; 4-Coumarate; Menaquinone; Isochorismate; 3-(4-Hydroxyphenyl)pyruvate; Phylloquinone; alpha-Tocopherol; gamma-Tocopherol; 2-Succinylbenzoate; 4-Hydroxybenzoyl-CoA; 2-Succinylbenzoyl-CoA; Phylloquinol; 1,4-Dihydroxy-2-naphthoate; (R)-3-(4-Hydroxyphenyl)lactate; 4-(beta-D-Glucosyloxy)benzoate; all-trans-Nonaprenyl diphosphate; Phytyl diphosphate; 2-Polyprenylphenol; (1R,6R)-6-Hydroxy-2-succinylcyclohexa-2,4-diene-1-carboxylate; Menaquinol; all-trans-Polyprenyl diphosphate; 4-Hydroxy-3-polyprenylbenzoate; Vitamin K1 epoxide; Spirodilactone; Geranylhydroquinone; 2-Phytyl-1,4-naphthoquinone; delta-Tocopherol; beta-Tocopherol; alpha-Tocotrienol; beta-Tocotrienol; gamma-Tocotrienol; delta-Tocotrienol; 1,4-Dihydroxy-2-naphthoyl-CoA; 2-Methyl-6-phytylquinol; 2,3-Dimethyl-5-phytylquinol; 2-Succinyl-5-enolpyruvyl-6-hydroxy-3-cyclohexene-1-carboxylate; Plastoquinol-9; Futalosine; Dehypoxanthine futalosine; Cyclic dehypoxanthine futalosine; 1,4-Dihydroxy-6-naphthoate; Shikonin; 2-Polyprenyl-6-hydroxyphenol; 2-Polyprenyl-6-methoxyphenol; 3,4-Dihydroxy-5-polyprenylbenzoate; 3-Methoxy-4-hydroxy-5-polyprenylbenzoate; 2-Polyprenyl-3-methyl-6-methoxy-1,4-benzoquinone; 2-Polyprenyl-3-methyl-5-hydroxy-6-methoxy-1,4-benzoquinone; 2-Methyl-6-solanyl-1,4-benzoquinol; Geranyl-hydroxybenzoate; 3''-Hydroxy-geranylhydroquinone; Deoxyshikonin; Dihydroechinofuran; Dihydroshikonofuran; Demethylmenaquinol; 2-Methoxy-6-all-trans-polyprenyl-1,4-benzoquinol; 5-Methoxy-2-methyl-3-(all-trans-polyprenyl)benzene-1,4-diol; 2,3-Epoxymenaquinone; 6-Geranylgeranyl-2-methylbenzene-1,4-diol; 6-Geranylgeranyl-2,3-dimethylbenzene-1,4-diol; 3-[(1-Carboxyvinyl)oxy]benzoate; 6-Amino-6-deoxyfutalosine; Demethylphylloquinol; 3-Demethylubiquinol; 2-Carboxy-1,4-naphthoquinone

Related pathways:
* Oxidative phosphorylation; Phenylalanine, tyrosine and tryptophan biosynthesis; Terpenoid backbone biosynthesis
